Fatty acids biosynthesis in Candidatus Methanoplasma termitum MpT1

Genome GCF_000800805.1 (Thermoplasmatota); 1 of 15 orthologous groups present.

- PaaJ, Acetyl-CoA acetyltransferase (COG0183; EC 2.3.1.9): Mpt1_RS01415 (WP_048111530.1, 389 aa), Mpt1_RS07200 (WP_048113516.1, 392 aa)
Not found in this genome: AccA (COG0825), AccB (COG0511), AccC (COG0439), AccD (COG0777), FabD (COG0331), FabH (COG0332), FabG (COG1028), FabA (COG0764), FabI (COG0623), FabB (COG0304), FadB (COG1250), CaiD (COG1024), CaiA (COG1960), AcpP (COG0236)
